# RNA processing > pre-mRNA splicing > U2-type-intron-specific major spliceosome > U2 small nuclear ribonucleoprotein particle (snRNP) > pre-mRNA splicing factor (SF1)

Organism: Trifolium pratense
Source: MapMan bin assignment (PLAZA 5.0)

Genes assigned to this bin (1):
- TPR.G3659

Identifier: 16.2.1.2.9
Parent bin: RNA processing > pre-mRNA splicing > U2-type-intron-specific major spliceosome > U2 small nuclear ribonucleoprotein particle (snRNP)
